Organism: Capsella rubella
Source: PlantRegMap
Method: promoter scan with the factor's binding motif, no further support

Genes with the motif in their promoter (252):
Carubv10028115m.g, Carubv10027505m.g, Carubv10000685m.g, Carubv10003353m.g, Carubv10001500m.g, Carubv10020088m.g, Carubv10009799m.g, Carubv10011756m.g, Carubv10011095m.g, Carubv10000077m.g, Carubv10023544m.g, Carubv10008361m.g, Carubv10006054m.g, Carubv10001860m.g, Carubv10026438m.g, Carubv10020421m.g, Carubv10003530m.g, Carubv10008910m.g, Carubv10015787m.g, Carubv10002382m.g, Carubv10005295m.g, Carubv10025965m.g, Carubv10015067m.g, Carubv10000056m.g, Carubv10019060m.g,
Carubv10021695m.g, Carubv10019744m.g, Carubv10002830m.g, Carubv10005828m.g, Carubv10018724m.g, Carubv10009184m.g, Carubv10021108m.g, Carubv10028658m.g, Carubv10013364m.g, Carubv10011412m.g, Carubv10005172m.g, Carubv10004365m.g, Carubv10007007m.g, Carubv10027896m.g, Carubv10005638m.g, Carubv10011517m.g, Carubv10000182m.g, Carubv10018038m.g, Carubv10009669m.g, Carubv10000058m.g, Carubv10018842m.g, Carubv10020876m.g, Carubv10008222m.g, Carubv10000800m.g, Carubv10009363m.g,
Carubv10006984m.g, Carubv10001388m.g, Carubv10014936m.g, Carubv10013875m.g, Carubv10005184m.g, Carubv10021070m.g, Carubv10017511m.g, Carubv10012353m.g, Carubv10006055m.g, Carubv10021037m.g, Carubv10024355m.g, Carubv10023928m.g, Carubv10005057m.g, Carubv10005502m.g, Carubv10002768m.g, Carubv10015954m.g, Carubv10024437m.g, Carubv10003876m.g, Carubv10005244m.g, Carubv10009335m.g, Carubv10011878m.g, Carubv10025546m.g, Carubv10016961m.g, Carubv10028614m.g, Carubv10013208m.g,
Carubv10011440m.g, Carubv10020667m.g, Carubv10022300m.g, Carubv10023670m.g, Carubv10004267m.g, Carubv10005889m.g, Carubv10014170m.g, Carubv10028211m.g, Carubv10018464m.g, Carubv10015659m.g, Carubv10001178m.g, Carubv10019374m.g, Carubv10005448m.g, Carubv10019766m.g, Carubv10020653m.g, Carubv10004849m.g, Carubv10011487m.g, Carubv10018970m.g, Carubv10006196m.g, Carubv10012616m.g, Carubv10003405m.g, Carubv10012921m.g, Carubv10024871m.g, Carubv10011241m.g, Carubv10004195m.g,
Carubv10007763m.g, Carubv10023967m.g, Carubv10016529m.g, Carubv10028680m.g, Carubv10026797m.g, Carubv10017823m.g, Carubv10024076m.g, Carubv10019794m.g, Carubv10013588m.g, Carubv10020880m.g, Carubv10004757m.g, Carubv10020998m.g, Carubv10027466m.g, Carubv10027120m.g, Carubv10011155m.g, Carubv10008265m.g, Carubv10010785m.g, Carubv10003702m.g, Carubv10010724m.g, Carubv10025246m.g, Carubv10013167m.g, Carubv10006371m.g, Carubv10018735m.g, Carubv10017206m.g, Carubv10006407m.g,
Carubv10019776m.g, Carubv10019139m.g, Carubv10022868m.g, Carubv10003939m.g, Carubv10002937m.g, Carubv10028373m.g, Carubv10024894m.g, Carubv10023835m.g, Carubv10021111m.g, Carubv10016123m.g, Carubv10021667m.g, Carubv10010115m.g, Carubv10015688m.g, Carubv10012835m.g, Carubv10010628m.g, Carubv10012219m.g, Carubv10027615m.g, Carubv10011394m.g, Carubv10021508m.g, Carubv10020453m.g, Carubv10009500m.g, Carubv10013235m.g, Carubv10011193m.g, Carubv10016404m.g, Carubv10001302m.g,
Carubv10005590m.g, Carubv10014593m.g, Carubv10003614m.g, Carubv10022575m.g, Carubv10023228m.g, Carubv10003219m.g, Carubv10003603m.g, Carubv10019877m.g, Carubv10018084m.g, Carubv10024014m.g, Carubv10006935m.g, Carubv10016160m.g, Carubv10004560m.g, Carubv10020437m.g, Carubv10005523m.g, Carubv10010493m.g, Carubv10026931m.g, Carubv10022657m.g, Carubv10000312m.g, Carubv10006466m.g, Carubv10009356m.g, Carubv10011041m.g, Carubv10016248m.g, Carubv10010529m.g, Carubv10001152m.g,
Carubv10018946m.g, Carubv10004993m.g, Carubv10005006m.g, Carubv10015371m.g, Carubv10023238m.g, Carubv10002618m.g, Carubv10018067m.g, Carubv10001332m.g, Carubv10001469m.g, Carubv10007751m.g, Carubv10023227m.g, Carubv10022665m.g, Carubv10000441m.g, Carubv10001307m.g, Carubv10012051m.g, Carubv10005682m.g, Carubv10026681m.g, Carubv10014635m.g, Carubv10022723m.g, Carubv10001207m.g, Carubv10005330m.g, Carubv10001965m.g, Carubv10027155m.g, Carubv10014583m.g, Carubv10023055m.g,
Carubv10014361m.g, Carubv10004179m.g, Carubv10007996m.g, Carubv10021492m.g, Carubv10014356m.g, Carubv10001260m.g, Carubv10018089m.g, Carubv10010196m.g, Carubv10010140m.g, Carubv10018452m.g, Carubv10005846m.g, Carubv10002316m.g, Carubv10025787m.g, Carubv10001127m.g, Carubv10024637m.g, Carubv10003017m.g, Carubv10027565m.g, Carubv10005652m.g, Carubv10014607m.g, Carubv10004656m.g, Carubv10014342m.g, Carubv10002476m.g, Carubv10019261m.g, Carubv10010175m.g, Carubv10022269m.g,
Carubv10018265m.g, Carubv10008126m.g, Carubv10027227m.g, Carubv10005221m.g, Carubv10019608m.g, Carubv10005718m.g, Carubv10003291m.g, Carubv10022902m.g, Carubv10006426m.g, Carubv10028518m.g, Carubv10003462m.g, Carubv10012602m.g, Carubv10015766m.g, Carubv10006039m.g, Carubv10015886m.g, Carubv10009866m.g, Carubv10004357m.g, Carubv10013203m.g, Carubv10012439m.g, Carubv10011452m.g, Carubv10002902m.g, Carubv10015566m.g, Carubv10022944m.g, Carubv10000374m.g, Carubv10014913m.g,
Carubv10015693m.g, Carubv10002817m.g

Regulon: Carubv10009367m.g targets
